Organism: Homo sapiens

Predicted complexes listed under this subunit:
1. [this subunit], ARMH3, OPALIN [hu.MAP3]
2. FAM171A2, EFNB1, [this subunit] [hu.MAP3]
3. [this subunit], ARMH3, RTTN, OPALIN, VSIR [hu.MAP3]

Subunit: PLEKHN1